# Valine, leucine and isoleucine degradation - Thermococcus siculi
KEGG pathway tsl00280
Organism: Thermococcus siculi (Prokaryotes > Archaea > Methanobacteriota > Thermococcus)
Genes are placed on KEGG's reference pathway by orthology. The organism may not use every step.
Class: Metabolism > Amino acid metabolism

## Propanoyl-CoA metabolism, propanoyl-CoA => succinyl-CoA (module M00741, partly present)
Step 1: Propanoyl-CoA => (S)-Methylmalonyl-CoA. Reaction R01859. No gene is listed for this step.
Step 2: (S)-Methylmalonyl-CoA <=> (R)-Methylmalonyl-CoA. (R)-Methylmalonyl-CoA <=> (S)-Methylmalonyl-CoA (R02765, EC 5.1.99.1). Catalysed by methylmalonyl-CoA/ethylmalonyl-CoA epimerase: A3L11_10010.
Step 3: (R)-Methylmalonyl-CoA <=> Succinyl-CoA (R00833, EC 5.4.99.2). Catalysed by methylmalonyl-CoA mutase, N-terminal domain: A3L11_10550; methylmalonyl-CoA mutase, C-terminal domain: A3L11_10000.

## Further reactions
4-Methyl-2-oxopentanoate => 3-Methylbutanoyl-CoA. 4-Methyl-2-oxopentanoate + CoA + 2 Oxidized ferredoxin <=> 3-Methylbutanoyl-CoA + CO2 + 2 Reduced ferredoxin + H+ (R08566, EC 1.2.7.7). Catalysed by 2-oxoisovalerate ferredoxin oxidoreductase alpha subunit: porA (A3L11_01540); 2-oxoisovalerate ferredoxin oxidoreductase beta subunit: A3L11_01545; 2-oxoisovalerate ferredoxin oxidoreductase delta subunit: vorD (A3L11_01535); 2-oxoisovalerate/pyruvate ferredoxin oxidoreductase gamma subunit: A3L11_01530.
Acetyl-CoA <=> Acetoacetyl-CoA. 2 Acetyl-CoA <=> CoA + Acetoacetyl-CoA (R00238, EC 2.3.1.9). Catalysed by acetyl-CoA C-acetyltransferase: A3L11_00750.
Acetyl-CoA + Acetoacetyl-CoA => (S)-3-Hydroxy-3-methylglutaryl-CoA. (S)-3-Hydroxy-3-methylglutaryl-CoA + CoA <=> Acetyl-CoA + H2O + Acetoacetyl-CoA (R01978, EC 2.3.3.10). Catalysed by hydroxymethylglutaryl-CoA synthase: A3L11_00745.
3-Methyl-2-oxobutanoic acid => 2-Methylpropanoyl-CoA. 3-Methyl-2-oxobutanoic acid + CoA + 2 Oxidized ferredoxin <=> 2-Methylpropanoyl-CoA + CO2 + 2 Reduced ferredoxin + H+ (R07160, EC 1.2.7.7). Catalysed by 2-oxoisovalerate ferredoxin oxidoreductase alpha subunit: porA; 2-oxoisovalerate ferredoxin oxidoreductase beta subunit: A3L11_01545; 2-oxoisovalerate ferredoxin oxidoreductase delta subunit: vorD; 2-oxoisovalerate/pyruvate ferredoxin oxidoreductase gamma subunit: A3L11_01530.
(S)-3-Methyl-2-oxopentanoic acid => (S)-2-Methylbutanoyl-CoA. (S)-3-Methyl-2-oxopentanoic acid + CoA + 2 Oxidized ferredoxin <=> (S)-2-Methylbutanoyl-CoA + CO2 + 2 Reduced ferredoxin + H+ (R08567, EC 1.2.7.7). Catalysed by 2-oxoisovalerate ferredoxin oxidoreductase alpha subunit: porA; 2-oxoisovalerate ferredoxin oxidoreductase beta subunit: A3L11_01545; 2-oxoisovalerate ferredoxin oxidoreductase delta subunit: vorD; 2-oxoisovalerate/pyruvate ferredoxin oxidoreductase gamma subunit: A3L11_01530.
